# Sphingolipid metabolism - Arboribacterium acericorticis IAD-21
KEGG pathway aacr00600
Organism: Arboribacterium acericorticis IAD-21
Projected from a reference pathway through KEGG orthologs, so not all of it need apply to this organism.
Only part of this genome's gene assignments is listed here.
Class: Metabolism > Lipid metabolism

Reactions
  Digalactosylceramide => Galactosylceramide. Digalactosylceramide + H2O <=> Galactosylceramide + D-Galactose (R04019, EC 3.2.1.22). Catalysed by alpha-galactosidase: agaA_1 (IAD21_02053), agaA_8 (IAD21_06324).
  alpha-D-Galactosyl-(1->4)-beta-D-galactosyl-(1->4)-beta-D-glucosyl-(1<->1)-ceramide => Lactosylceramide. alpha-D-Galactosyl-(1->4)-beta-D-galactosyl-(1->4)-beta-D-glucosyl-(1<->1)-ceramide + H2O <=> D-Galactose + Lactosylceramide (R03618, EC 3.2.1.22). Catalysed by alpha-galactosidase: agaA_1, agaA_8.
